FAM83C
Organism: Homo sapiens
Evidence: text mining, prediction, high-throughput screens or automatic expansion of pathway diagrams; not curated as such by hand
Identifier: Q9BQN1
Protein name: Scaffolding CK1 anchoring protein C

Text-mined or predicted regulation:
- Transcription factors without a cited paper, each regulates transcription of FAM83C: EGR1, FOS, HNF4A, MITF [PAZAR, DoRothEA confidence D]; MAFF, MAFK [ENCODE-proximal]